(R)-pantothenate biosynthesis in Amnimonas aquatica

Class: Cofactor biosynthesis. Proteins placed by automatic annotation (unreviewed entries).

Sub-pathway: (R)-pantoate from 3-methyl-2-oxobutanoate
Step 1 of 2: 3-methyl-2-oxobutanoate hydroxymethyltransferase (EC 2.1.2.11). Genes: panB (C5O18_00270, A0A2P6AVH8)
  (6R)-5,10-methylene-5,6,7,8-tetrahydrofolate + 3-methyl-2-oxobutanoate + H2O = 2-dehydropantoate + (6S)-5,6,7,8-tetrahydrofolate [RHEA:11824]
Step 2 of 2: 2-dehydropantoate 2-reductase (EC 1.1.1.169). Genes: C5O18_09370 (A0A2P6AQI3)
  (R)-pantoate + NADP(+) = 2-dehydropantoate + NADPH + H(+) [RHEA:16233]

Sub-pathway: beta-alanine from L-aspartate
Step 1 of 1: aspartate 1-decarboxylase (EC 4.1.1.11). Genes: panD (C5O18_00260, A0A2P6AVH9)
  L-aspartate + H(+) = beta-alanine + CO2 [RHEA:19497]

Sub-pathway: (R)-pantothenate from (R)-pantoate and beta-alanine
Step 1 of 1: pantoate--beta-alanine ligase (AMP-forming) (EC 6.3.2.1). Genes: panC (C5O18_00265, A0A2P6AVK6)
  (R)-pantoate + beta-alanine + ATP = (R)-pantothenate + AMP + diphosphate + H(+) [RHEA:10912]
